Pathway: DNA replication - Yersinia mollaretii
KEGG pathway ymo03030
Organism: Yersinia mollaretii (Prokaryotes > Bacteria > Enterobacteria > Yersinia)
Derived from the reference map by orthology, which does not show that the pathway is active here.
Class: Genetic Information Processing > Replication and repair

[Genes]
HRD69_14435: DNA polymerase III subunit theta [K02345; EC 2.7.7.7]
dnaQ (HRD69_00175): DNA polymerase III subunit epsilon [K02342; EC 2.7.7.7]
dnaE (HRD69_00330): DNA polymerase III subunit alpha [K02337; EC 2.7.7.7]
dnaX (HRD69_10820): DNA polymerase III subunit gamma/tau [K02343; EC 2.7.7.7]
holB (HRD69_17310): DNA polymerase III subunit delta' [K02341; EC 2.7.7.7]
holA (HRD69_11285): DNA polymerase III subunit delta [K02340; EC 2.7.7.7]
HRD69_08275: DNA polymerase III subunit chi [K02339; EC 2.7.7.7]
dnaN (HRD69_05610): DNA polymerase III subunit beta [K02338; EC 2.7.7.7]
dnaB (HRD69_03445): replicative DNA helicase [K02314; EC 5.6.2.3]
dnaG (HRD69_01980): DNA primase [K02316; EC 2.7.7.101]
ssb1 (HRD69_03420): single-stranded DNA-binding protein SSB1 [K03111]
rnhA (HRD69_00180): ribonuclease HI [K03469; EC 3.1.26.4]
rnhB (HRD69_00335): ribonuclease HII [K03470; EC 3.1.26.4]
polA (HRD69_05285): DNA polymerase I [K02335; EC 2.7.7.7]
ligB (HRD69_05145): NAD-dependent DNA ligase LigB [K01972; EC 6.5.1.2]
ligA (HRD69_19130): NAD-dependent DNA ligase LigA [K01972; EC 6.5.1.2]
